Biotin biosynthesis in Janthinobacterium violaceinigrum

Class: Cofactor biosynthesis. Proteins placed by automatic annotation (unreviewed entries).

Sub-pathway: 7,8-diaminononanoate from 8-amino-7-oxononanoate (SAM route)
Step 1 of 1: adenosylmethionine--8-amino-7-oxononanoate transaminase (EC 2.6.1.62). Genes: bioA (GCN75_25200, A0A6I1HZZ6)
  (8S)-8-amino-7-oxononanoate + S-adenosyl-L-methionine = S-adenosyl-4-methylsulfanyl-2-oxobutanoate + (7R,8S)-7,8-diammoniononanoate [RHEA:16861]

Sub-pathway: biotin from 7,8-diaminononanoate
Step 1 of 2: dethiobiotin synthase (EC 6.3.3.3). Genes: bioD (GCN75_25190, A0A6I1HV79)
  (7R,8S)-7,8-diammoniononanoate + CO2 + ATP = (4R,5S)-dethiobiotin + ADP + phosphate + 3 H(+) [RHEA:15805]
Step 2 of 2: biotin synthase (EC 2.8.1.6). Genes: bioB (GCN75_25185, A0A6I1HP51)
  (4R,5S)-dethiobiotin + (sulfur carrier)-SH + 2 reduced [2Fe-2S]-[ferredoxin] + 2 S-adenosyl-L-methionine = (sulfur carrier)-H + biotin + 2 5'-deoxyadenosine + 2 L-methionine + 2 oxidized [2Fe-2S]-[ferredoxin] [RHEA:22060]

Not placed at a step:
Member: malonyl-[acyl-carrier protein] O-methyltransferase (EC 2.1.1.197). Genes: bioC (GCN75_18995, A0A6I1I1G7)
  malonyl-[ACP] + S-adenosyl-L-methionine = malonyl-[ACP] methyl ester + S-adenosyl-L-homocysteine [RHEA:17105]
Member: 8-amino-7-oxononanoate synthase (EC 2.3.1.47). Genes: bioF (GCN75_25195, A0A6I1HXF5)
  6-carboxyhexanoyl-[ACP] + L-alanine + H(+) = (8S)-8-amino-7-oxononanoate + holo-[ACP] + CO2 [RHEA:42288]
